Organism: Mucispirillum schaedleri ASF457, genome GCF_000487995.2 (Deferribacterota); 9 of 9 orthologous groups of one pathway present.

- LpxA, Acyl-[acyl carrier protein]--UDP-N-acetylglucosamine O-acyltransferase (COG1043; EC 2.3.1.129): N508_RS09810 (WP_023276902.1, 258 aa)
- LpxC, UDP-3-O-acyl-N-acetylglucosamine deacetylase (COG0774; EC 3.5.1.108): N508_RS08280 (WP_023275949.1, 312 aa)
- LpxD, UDP-3-O-[3-hydroxymyristoyl] glucosamine N-acyltransferase (COG1044; EC 2.3.1.191): N508_RS09800 (WP_023276900.1, 336 aa)
- LpxB, Lipid A disaccharide synthetase (COG0763; EC 2.4.1.182): N508_RS02880 (WP_023274896.1, 372 aa)
- LpxK, Tetraacyldisaccharide-1-P 4'-kinase (Lipid A 4'-kinase) (COG1663; EC 2.7.1.130): N508_RS03980 (WP_023275112.1, 307 aa)
- KdsA, 3-deoxy-D-manno-octulosonic acid (KDO) 8-phosphate synthase (COG2877; EC 2.5.1.55): N508_RS03140 (WP_023274945.1, 262 aa)
- KdsB, CMP-2-keto-3-deoxyoctulosonic acid synthetase (COG1212; EC 2.7.7.38): N508_RS00865 (WP_023276193.1, 243 aa)
- KdtA, 3-deoxy-D-manno-octulosonic-acid transferase (COG1519; EC 2.4.99.12;EC 2.4.99.13): N508_RS05245 (WP_023275354.1, 409 aa)
- LpxP, Palmitoleoyl-ACP: Kdo2-lipid-IV acyltransferase (COG1560; EC 2.3.1.242): N508_RS05250 (WP_023275355.1, 299 aa)

Pathway or system: Lipid A biosynthesis.
